Organism: Mus musculus (translated from human by orthology)
Evidence: text mining, prediction, high-throughput screens or automatic expansion of pathway diagrams; not curated as such by hand

Text-mined or predicted regulation:
- Gak acts on [this gene product] [REACH, Sparser; PMID 30623173]
- Rps6ka1 acts on [this gene product] [NetworKIN; PMID 17570479]
- Tp73 (Tumor protein p73) regulates transcription of [this gene product] [HTRIdb, ReMap, DoRothEA confidence D; PMID 21245298]
- Transcription factors without a cited paper, each regulates transcription of [this gene product]: Ahr, Arnt, Atf2, Batf, Bcl11a, Bmal1, Cebpb, Creb1, Crem, Ebf1, Elf1, Eomes, Erg, Fli1, Fosl1, Fosl2, Foxa2, Foxm1, Foxp1, Gabpa, Gata6, Gtf2b, Hoxa9, Hoxb13, Irf4, Jun, Junb, Jund, Klf4, Klf9, Mafb, Maff, Mafk, Max, Meis1, Mxi1, Myb, Myc, Mycn, Myod1, Nanog, Ncoa2, Ncoa3, Nfic, Nme2, Nr4a1, Otx2, Pax5, Pax6, Pdx1, Pou4f2, Pou5f1, Prdm1, Rela, Rfx5, Runx2, Runx3, Rxra, Setdb1, Six2, Smad4, Sox11, Sox2, Tal1, Tbx21, Tcf12, Tcf4, Tcf7, Tcf7l2, Tead4, Terf1, Terf2, Twist1, Yy1, Zfp217, Zfp273, Zfp457, Zfp58, Zfp595, Zfp708, Zfp738, Zfp85, Znf728, Znf750 [ReMap, DoRothEA confidence D]; Cdx2, Clock, Lef1, Mef2a, Mef2c, Pgr, Pou2f1, Tp63 [HOCOMOCO, ReMap, DoRothEA confidence C]; Cebpa, Esr1, Foxa1, Gata2, Gata3, Hif1a, Runx1, Spi1, Tfap2c, Tp53 [PAZAR, ReMap, DoRothEA confidence B]; Ctcf, Egr1, Fos, Hnf4a, Prdm14, Stat1 [PAZAR, DoRothEA confidence D]; Foxo1, Nr3c1, Rbpj, Srf [JASPAR, ReMap, DoRothEA confidence C]; Stat5b [ARACNe-GTEx, ReMap, DoRothEA confidence C]
- Phosphorylation at Thr249 by Gak [REACH, Sparser; PMID 30623173]
- Phosphorylation at Ser1564 by Rps6ka1 [KEA; PMID 17570479]

Target: Sipa1l1
Identifier: Q8C0T5
Protein name: Signal-induced proliferation-associated 1-like protein 1